A KEGG organism pathway
Organism: Streptomyces liangshanensis (Prokaryotes > Bacteria > Actinomycetota > Streptomyces)
Projected from a reference pathway through KEGG orthologs, so not all of it need apply to this organism.

Reactions
  UDP-glucose => UDP-glucuronate. UDP-glucose + H2O + 2 NAD+ <=> UDP-glucuronate + 2 NADH + 2 H+ (R00286, EC 1.1.1.22). Catalysed by UDPglucose 6-dehydrogenase: HA039_21430.
  L-Galactose => L-Galactono-1,4-lactone. L-Galactose + NAD+ <=> L-Galactono-1,4-lactone + NADH + H+ (R07675, EC 1.1.1.122). Catalysed by D-threo-aldose 1-dehydrogenase: HA039_03060.
  D-Glucuronolactone <=> D-Glucarate. D-Glucuronolactone + NAD+ + 2 H2O <=> D-Glucarate + NADH + H+ (R02957, EC 1.2.1.3). Catalysed by aldehyde dehydrogenase (NAD+): HA039_12305, HA039_14820, HA039_27515.
  D-Glucarate <=> 5-Dehydro-4-deoxy-D-glucarate. D-Glucarate <=> 5-Dehydro-4-deoxy-D-glucarate + H2O (R02752, EC 4.2.1.40). Catalysed by glucarate dehydratase: HA039_27605.
  5-Dehydro-4-deoxy-D-glucarate <=> 2,5-Dioxopentanoate. 5-Dehydro-4-deoxy-D-glucarate <=> 2,5-Dioxopentanoate + H2O + CO2 (R02279, EC 4.2.1.41). Catalysed by 5-dehydro-4-deoxyglucarate dehydratase: HA039_26545.
  2,5-Dioxopentanoate <=> 2-Oxoglutarate. 2,5-Dioxopentanoate + NADP+ + H2O <=> 2-Oxoglutarate + NADPH + H+ (R00264, EC 1.2.1.3). Catalysed by aldehyde dehydrogenase (NAD+): HA039_12305, HA039_14820, HA039_27515.
  D-Glucarate <=> 2-Dehydro-3-deoxy-D-glucarate. D-Glucarate <=> 2-Dehydro-3-deoxy-D-glucarate + H2O (R08056, EC 4.2.1.40). Catalysed by glucarate dehydratase: HA039_27605.
  D-Galacturonate => D-Galactaro-1,5-lactone. D-Galacturonate + NAD+ <=> D-Galactaro-1,5-lactone + NADH + H+ (R10841, EC 1.1.1.203). Catalysed by uronate dehydrogenase: HA039_26540.

The pathway described above: Ascorbate and aldarate metabolism - Streptomyces liangshanensis
KEGG pathway slia00053
Class: Metabolism > Carbohydrate metabolism
